EMBL GEMs Rhizobium lusitanum P1 7: Carbohydrates and related molecules
Organism: Rhizobium lusitanum P1 7
11 reactions and 9 genes.
The model file names no subsystems; reactions are grouped by the subsystem or pathway that their identifiers have in BiGG, VMH, KEGG or MetaCyc, so a group may be only a fragment of its pathway.

- H2O + NAD+ + Propanal → 2 H+ + NADH + Propionate (n-C3:0) in the cytosol. Aldehyde dehydrogenase  propanal  NAD, encoded by WP_028753517.1 or WP_037202882.1.
- H2O + NAD+ + Aminoacetaldehyde → Glycine + H+ + NADH in the cytosol. Aldehyde dehydrogenase  aminoacetaldehyde  NAD, encoded by WP_028753517.1 or WP_037202882.1.
- H2O + NAD+ + Hexanal → 2 H+ + Hexanoate (n-C6:0) + NADH in the cytosol. Aldehyde dehydrogenase  hexanal  NAD (EC 1.2.1.3, 1.2.1.36, 1.2.1.48), encoded by WP_028753517.1 or WP_037202882.1.
- L-Arabinose + H+ + NADPH ⇌ NADP+ + L Arabinitol in the cytosol. Arabinose reductase (EC 1.1.1.2, 1.1.1.21), encoded by WP_092573165.1.
- H2O + Formamide → Formate + Ammonium in the cytosol. FORAMD (EC 3.5.1.49), encoded by WP_092574752.1.
- D Galactarate → H2O + 5 Dehydro 4 deoxy D glucarate in the cytosol. Galactarate dehydratase (EC 4.2.1.42), encoded by WP_092576163.1.
- 5 Dehydro 4 deoxy D glucarate → Pyruvate + 2 Hydroxy 3 oxopropanoate in the cytosol. 5 dehydro 4 deoxyglucarate aldolase (EC 4.1.2.20), no gene assigned.
- (R)-Glycerate + NAD+ ⇌ H+ + NADH + 2 Hydroxy 3 oxopropanoate in the cytosol. 2 hydroxy 3 oxopropionate reductase  NAD (EC 1.1.1, 1.1.1.60), encoded by WP_047638285.1.
- 3 H2O + Alpha L Arabinan → 3 L-Arabinose in the extracellular space. Alpha N arabinofuranosidase, encoded by WP_037197677.1.
- 2 H2O + Dextrin → 2 D-Glucose in the cytosol. Maltodextrin glucosidase  dextrin, encoded by WP_037199053.1.
- H+ + L-tartrate → CO2 + (R)-Glycerate in the cytosol. Tartrate decarboxylase (EC 4.1.1.73), encoded by WP_037197469.1.